Organism: Mus musculus
Source: Rat Genome Database disease ontology annotations
Evidence codes: ISO sequence orthology

Genes annotated directly (1):
- Adat3 (adenosine deaminase, tRNA-specific 3): ISO from OMIM

Disease: neurodevelopmental disorder with brain abnormalities, poor growth, and dysmorphic facies
An autosomal recessive intellectual developmental disorder that is characterized by global developmental delay with delayed walking, impaired intellectual development, and speech delay apparent from infancy or early childhood and that has material basis in homozygous mutation in the ADAT3 gene on chromosome 19p13.
Identifier: DOID:0081099
Synonyms: ADAT3-RELATED CONDITION; INTELLECTUAL DISABILITY-STRABISMUS SYNDROME; Mental Retardation, Autosomal Recessive 36; MRT36
Parent terms: is a autosomal recessive intellectual developmental disorder
